Glycerol degradation via glycerol kinase pathway in Salisediminibacterium beveridgei

Class: Polyol metabolism. Proteins placed by automatic annotation (unreviewed entries).

Sub-pathway: sn-glycerol 3-phosphate from glycerol
Step 1 of 1: glycerol kinase (EC 2.7.1.30). Genes: glpK (BBEV_1036, A0A1D7QTV4)
  glycerol + ATP = sn-glycerol 3-phosphate + ADP + H(+) [RHEA:21644]

Sub-pathway: glycerone phosphate from sn-glycerol 3-phosphate (anaerobic route)
Step 1 of 1: glycerol-3-phosphate dehydrogenase (EC 1.1.5.3). Genes: glpD (BBEV_1037, A0A1D7QTR1), glpA (BBEV_1583, A0A1D7QVA0)
  a quinone + sn-glycerol 3-phosphate = dihydroxyacetone phosphate + a quinol [RHEA:18977]
